MapMan bin: RNA processing > organelle machinery > pre-RNA splicing > mitochondrial RNA splicing > splicing factor (WTF9)
Species: Glycine max
Database: MapMan bin assignment (MapMan store resource 533)
Identifier: 16.6.1.2.8
Parent bin: RNA processing > organelle machinery > pre-RNA splicing > mitochondrial RNA splicing

Genes assigned to this bin (2):
- LOC100808365 (protein WHAT'S THIS FACTOR 9, mitochondrial)
- LOC102666656 (protein WHAT'S THIS FACTOR 9, mitochondrial)
